TCA cycle variation V (plant)

Organism: Zea mays HP301
Source: MaizeGDB_E2P2_HP301 E2P2 pathway table (computationally predicted pathway/genome database)

Identifier: PWYQT-4481
Synonyms: TCA; TCA cycle -- aerobic respiration; tricarboxylic acid cycle; citric acid cycle
Pathway class: TCA cycle
Linked pathways: pyruvate -> glycolysis IV (plant cytosol)
Evidence in the reference record: experimental
References: PMID 18223148, 20133948, 20528775, 16659908, 4337262, 7294802, 4318476

Summary (from the reference record of this pathway):
General Background The TCA pathway is a catabolic pathway of aerobic respiration. It generates energy and reducing power. Respiration is an ATP-generating process in which compounds act as electron donors through a chain of electron transfer to electron acceptors. Aerobic respiration uses oxygen as the final acceptor. Anaerobic respiration uses several organic compounds as acceptors such as fumarate, nitrate and hydrogen. During the chain of electron transfer, protons (H+) are transported outside the cytoplasmic membrane, generating a proton motive force (PMF). Upon passage of protons back into the cytoplasm, the PMF energy is captured as ATP, catalyzed by a multisubunit ATPase [PMID 15134745]. About This Pathway One of the main differences between the eukaryotic TCA cycles (including the one described in this pathway) and the prokaryotic TCA cycle is that the later contains an alternative route between malate and oxaloacetate, catalyzed by the enzyme malate:quinone oxidoreductase (EC 1.1.99.16). That enzyme is found in some bacteria, but is absence from most eukaryotes, in which the reaction is catalyzed only by the mitochondrial malate dehydrogenase (EC 1.1.1.37). Another difference concerns the enzyme isocitrate dehydrogenase. Prokaryotes possess only an isocitrate dehydrogenase (NADP-dependent) form, which supports both respiration via the TCA cycle and glutamate biosynthesis for anabolic reactions. Eukaryotes, on the other hand, have two types of the enzyme - NADP-dependent forms (EC 1.1.1.42) and NAD-dependent forms (EC 1.1.1.41). It has been shown that the NADP-dependent enzymes are involved primarily in glutamate biosynthesis, while the NAD-dependent enzymes are involved in respiration [PMID 2198251]. This pathway has an additional reaction which distinguishes it from the standard eukaryotic TCA cycle. In the other eukaryotic pathway, and also shown here, malate can cycle through the pathway first by being transformed into oxaloacetate and then citrate through the activities of malate dehydrogenase and citrate synthase. The acetyl-CoA that is used by citrate synthase is typically assumed to be derived from pyruvate that comes from glycolysis. However, in this pathway variant, the NAD-dependent malic enzymes provide an alternative source of pyruvate via oxidative decarboxylation of malate [PMID 18223148, 20528775, 7294802]. The malate is shown here as being derived from the TCA cycle, however, it can also enter the pathway from vacuolar malate reserves [PMID 18223148, 20528775]. Experiments in corn suggest that this alternative source of TCA intermediates may be especially important under conditions of high energy demand when pyruvate transport is limiting. Under these circumstances, malate can be rapidly transported into the mitochondria and can replenish pyruvate supplies [PMID 16659908]. In animal mitochondria, exogenous malate is not readily oxidized [PMID 7294802].

Steps:
1. (S)-malate + NAD+ => pyruvate + CO2 + NADH (EC 1.1.1.38; 1.1.1.39-RXN)
   enzyme: malate dehydrogenase (oxaloacetate-decarboxylating), encoded by Zm00027ab326780
   follows step 10
2. pyruvate + coenzyme A + NAD+ => acetyl-CoA + CO2 + NADH (EC 1.2.1; PYRUVDEH-RXN)
   no enzyme is linked to this step in the database
3. acetyl-CoA + H2O + oxaloacetate => citrate + coenzyme A + H+ (EC 2.3.3.3, 2.3.3.16, 2.3.3.1; CITSYN-RXN)
   enzyme: citrate (Re)-synthase, encoded by Zm00027ab209950, Zm00027ab209960, Zm00027ab240970, Zm00027ab243960
   follows step 11
4. citrate <=> cis-aconitate + H2O (EC 4.2.1.3; ACONITATEDEHYDR-RXN)
   no enzyme is linked to this step in the database
5. cis-aconitate + H2O <=> D-threo-isocitrate (EC 4.2.1.3; ACONITATEHYDR-RXN)
   no enzyme is linked to this step in the database
6. NAD+ + D-threo-isocitrate => 2-oxoglutarate + NADH + CO2 (EC 1.1.1.286, 1.1.1.41; ISOCITRATE-DEHYDROGENASE-NAD+-RXN)
   enzyme: isocitrate--homoisocitrate dehydrogenase, encoded by Zm00027ab009690, Zm00027ab130140, Zm00027ab186350, Zm00027ab186360, Zm00027ab250800, Zm00027ab337660, Zm00027ab409430, Zm00027ab431660
7. 2-oxoglutarate + coenzyme A + NAD+ => succinyl-CoA + CO2 + NADH (EC 1.2.1.105; 2OXOGLUTARATEDEH-RXN)
   no enzyme is linked to this step in the database
8. succinyl-CoA + ADP + phosphate <=> succinate + coenzyme A + ATP (EC 6.2.1.5; SUCCCOASYN-RXN)
   enzyme: succinate--CoA ligase (ADP-forming), encoded by Zm00027ab108190, Zm00027ab187550, Zm00027ab252370, Zm00027ab330180
9. a ubiquinone + succinate [in] => a ubiquinol + fumarate [in] (EC 1.3.5.1; SUCCINATE-DEHYDROGENASE-UBIQUINONE-RXN; location: inner membrane (sensu Gram-negative Bacteria))
   enzyme: succinate dehydrogenase, encoded by Zm00027ab030810, Zm00027ab045130, Zm00027ab099410, Zm00027ab118560, Zm00027ab120400, Zm00027ab128860, Zm00027ab175910, Zm00027ab177880, Zm00027ab225350, Zm00027ab233470, Zm00027ab265990, Zm00027ab282440, Zm00027ab296020, Zm00027ab296240, Zm00027ab304580, Zm00027ab320040, Zm00027ab342600, Zm00027ab342880, Zm00027ab363070, Zm00027ab379640, Zm00027ab424520, Zm00027ab429200
10. fumarate + H2O <=> (S)-malate (EC 4.2.1.2; FUMHYDR-RXN)
   enzyme: fumarate hydratase, encoded by Zm00027ab016500, Zm00027ab078890, Zm00027ab167770
11. (S)-malate + NAD+ <=> oxaloacetate + NADH + H+ (EC 1.1.1.37; MALATE-DEH-RXN)
   enzyme: (S)-malate dehydrogenase (NAD(+), oxaloacetate-forming), encoded by Zm00027ab041670, Zm00027ab046060, Zm00027ab059720, Zm00027ab062660, Zm00027ab074820, Zm00027ab135850, Zm00027ab160460, Zm00027ab182080, Zm00027ab191260, Zm00027ab225950, Zm00027ab266460, Zm00027ab286310, Zm00027ab301740, Zm00027ab309470, Zm00027ab333150, Zm00027ab348840, Zm00027ab428160

Genes (59): Zm00027ab326780, Zm00027ab209950, Zm00027ab209960, Zm00027ab240970, Zm00027ab243960, Zm00027ab009690, Zm00027ab130140, Zm00027ab186350, Zm00027ab186360, Zm00027ab250800, Zm00027ab337660, Zm00027ab409430, Zm00027ab431660, Zm00027ab108190, Zm00027ab187550, Zm00027ab252370, Zm00027ab330180, Zm00027ab030810, Zm00027ab045130, Zm00027ab099410, Zm00027ab118560, Zm00027ab120400, Zm00027ab128860, Zm00027ab175910, Zm00027ab177880, Zm00027ab225350, Zm00027ab233470, Zm00027ab265990, Zm00027ab282440, Zm00027ab296020, Zm00027ab296240, Zm00027ab304580, Zm00027ab320040, Zm00027ab342600, Zm00027ab342880, Zm00027ab363070, Zm00027ab379640, Zm00027ab424520, Zm00027ab429200, Zm00027ab016500, Zm00027ab078890, Zm00027ab167770, Zm00027ab041670, Zm00027ab046060, Zm00027ab059720, Zm00027ab062660, Zm00027ab074820, Zm00027ab135850, Zm00027ab160460, Zm00027ab182080, Zm00027ab191260, Zm00027ab225950, Zm00027ab266460, Zm00027ab286310, Zm00027ab301740, Zm00027ab309470, Zm00027ab333150, Zm00027ab348840, Zm00027ab428160
